16S rRNA modification in Geodermatophilus obscurus DSM 43160

Genome GCF_000025345.1 (Actinomycetota); 11 of 16 orthologous groups present.

- RsmA, 16S rRNA A1518 and A1519 N6-dimethyltransferase RsmA/KsgA/DIM1 (COG0030; EC 2.1.1.182): GOBS_RS04495 (WP_012947109.1, 288 aa)
- RsmB, 16S rRNA C967 or C1407 C5-methylase, RsmB/RsmF family (COG0144; EC 2.1.1.176): GOBS_RS15240 (WP_012949155.1, 460 aa)
- RsmC, 16S rRNA G1207 or 23S rRNA G1835 methylase RsmC/RlmG (COG2813; EC 2.1.1.172;EC 2.1.1.174): GOBS_RS00535 (WP_012946356.1, 374 aa)
- RsmD, 16S rRNA G966 N2-methylase RsmD (COG0742; EC 2.1.1.171): GOBS_RS19680 (WP_012950024.1, 184 aa)
- RsmE, 16S rRNA U1498 N3-methylase RsmE (COG1385; EC 2.1.1.193): GOBS_RS08115 (WP_012947801.1, 255 aa)
- RsmG, 16S rRNA G527 N7-methylase RsmG (COG0357; EC 2.1.1.170): GOBS_RS24960 (WP_012951041.1, 223 aa)
- RmsH, 16S rRNA C1402 N4-methylase RsmH (COG0275; EC 2.1.1.199): GOBS_RS16025 (WP_012949305.1, 330 aa)
- RsmI, 16S rRNA C1402 (ribose-2'-O) methylase RsmI (COG0313; EC 2.1.1.198): GOBS_RS04450 (WP_012947100.1, 279 aa)
- RimM, 16S rRNA maturation factor RimM (COG0806): GOBS_RS19540 (WP_012949997.1, 177 aa)
- RsuA, 16S rRNA U516 or 23S rRNA U2605 pseudouridylate synthase RsuA (COG1187; EC 5.4.99.19): GOBS_RS14580 (WP_012949029.1, 280 aa)
- YbeY, 16S rRNA maturation RNase YbeY (COG0319): GOBS_RS08185 (WP_012947815.1, 167 aa)
Not found in this genome: IMP4 (COG2136), Nop10 (COG2260), Tsr3 (COG2042), GAR1 (COG3277), RlmE (COG0293)
